Organism: Triplophysa tibetana. Proteins placed by automatic annotation (unreviewed entries).

Sub-pathway: (N(omega)-L-arginino)succinate from L-aspartate and L-citrulline
Step 1 of 1: argininosuccinate synthase (EC 6.3.4.5). Genes: E1301_Tti022027 (A0A5A9P8F2)
  L-citrulline + L-aspartate + ATP = 2-(N(omega)-L-arginino)succinate + AMP + diphosphate + H(+) [RHEA:10932]

Sub-pathway: L-ornithine and urea from L-arginine
Step 1 of 1: arginase (EC 3.5.3.1). Genes: E1301_Tti001301 (A0A5A9P8V6), E1301_Tti010318 (A0A5A9PTE8)
  L-arginine + H2O = urea + L-ornithine [RHEA:20569]

Pathway: urea cycle (nitrogen metabolism) in Triplophysa tibetana.
